Organism: Glycine max
Source: MapMan bin assignment (PLAZA 5.0)

Mercaptopyruvate sulfurtransferase (2):
LOC100796802, LOC100798053

Sulfur carrier protein (2):
LOC100790551, LOC100306072

Adenylyltransferase (3):
LOC100814736 LOC100801820 LOC100789046

TRNA thiouridylase complex (3):
- Glyma.19G139200
- LOC100804325 (cytoplasmic tRNA 2-thiolation protein 2)
- LOC100816096 (cytoplasmic tRNA 2-thiolation protein 1-like)

MapMan bin: RNA processing > RNA modification > thiolation > CTU1-URM1 pathway
Identifier: 16.5.5.1
Parent bin: RNA processing > RNA modification > thiolation
Child terms with annotated genes: RNA processing > RNA modification > thiolation > CTU1-URM1 pathway > mercaptopyruvate sulfurtransferase (MST/RDH) (2); RNA processing > RNA modification > thiolation > CTU1-URM1 pathway > sulfur carrier protein (URM1) (2); RNA processing > RNA modification > thiolation > CTU1-URM1 pathway > adenylyltransferase (CNX5) (3); RNA processing > RNA modification > thiolation > CTU1-URM1 pathway > CTU1-CTU2 tRNA thiouridylase complex (3)
